Organism: Utricularia gibba
Source: MapMan bin assignment (PLAZA 5.0)

Genes assigned to this bin (1):
- unitig_0.g763

MapMan bin: Coenzyme metabolism > iron-sulfur cluster assembly machinery > mitochondrial ISC system > transfer phase > scaffold protein (NFU4/5)
Identifier: 7.11.2.2.2
Parent bin: Coenzyme metabolism > iron-sulfur cluster assembly machinery > mitochondrial ISC system > transfer phase
